Organism: Muriicola soli. Proteins placed by automatic annotation (unreviewed entries).

Sub-pathway: L-alanine and anthranilate from L-kynurenine
Step 1 of 1: kynureninase (EC 3.7.1.3). Genes: kynU (EQY75_02315, A0A411E706)
  3-hydroxy-L-kynurenine + H2O = 3-hydroxyanthranilate + L-alanine + H(+) [RHEA:25143]
  L-kynurenine + H2O = anthranilate + L-alanine + H(+) [RHEA:16813]

Pathway: L-kynurenine degradation (amino-acid degradation) in Muriicola soli.
